Organism: Komagataella pastoris. Proteins placed by automatic annotation (unreviewed entries).

Sub-pathway: 5-amino-1-(5-phospho-D-ribosyl)imidazole from N(2)-formyl-N(1)-(5-phospho-D-ribosyl)glycinamide
Step 1 of 2: phosphoribosylformylglycinamidine synthase (EC 6.3.5.3). Genes: ADE6 (ATY40_BA7504112, A0A1B2JEW7)
  N(2)-formyl-N(1)-(5-phospho-beta-D-ribosyl)glycinamide + L-glutamine + ATP + H2O = 2-formamido-N(1)-(5-O-phospho-beta-D-ribosyl)acetamidine + L-glutamate + ADP + phosphate + H(+) [RHEA:17129]
Step 2 of 2: phosphoribosylformylglycinamidine cyclo-ligase (EC 6.3.3.1); phosphoribosylamine--glycine ligase (EC 6.3.4.13). Genes: ADE5,7 (ATY40_BA7503766, A0A1B2JFD6)
  2-formamido-N(1)-(5-O-phospho-beta-D-ribosyl)acetamidine + ATP = 5-amino-1-(5-phospho-beta-D-ribosyl)imidazole + ADP + phosphate + H(+) [RHEA:23032]
  5-phospho-beta-D-ribosylamine + glycine + ATP = N(1)-(5-phospho-beta-D-ribosyl)glycinamide + ADP + phosphate + H(+) [RHEA:17453]

Sub-pathway: 5-amino-1-(5-phospho-D-ribosyl)imidazole-4-carboxylate from 5-amino-1-(5-phospho-D-ribosyl)imidazole (carboxylase route)
Step 1 of 1: phosphoribosylaminoimidazole carboxylase (EC 4.1.1.21). Genes: ADE2 (ATY40_BA7500078, A0A1B2J568)
  5-amino-1-(5-phospho-D-ribosyl)imidazole-4-carboxylate + H(+) = 5-amino-1-(5-phospho-beta-D-ribosyl)imidazole + CO2 [RHEA:10792]

Sub-pathway: 5-amino-1-(5-phospho-D-ribosyl)imidazole-4-carboxamide from 5-amino-1-(5-phospho-D-ribosyl)imidazole-4-carboxylate
Step 1 of 2: phosphoribosylaminoimidazolesuccinocarboxamide synthase (EC 6.3.2.6). Genes: ADE1 (ATY40_BA7503998, A0A1B2JEF3)
  5-amino-1-(5-phospho-D-ribosyl)imidazole-4-carboxylate + L-aspartate + ATP = (2S)-2-[5-amino-1-(5-phospho-beta-D-ribosyl)imidazole-4-carboxamido]succinate + ADP + phosphate + 2 H(+) [RHEA:22628]
Step 2 of 2: adenylosuccinate lyase (EC 4.3.2.2). Genes: ATY40_BA7502223 (A0A1B2JCW4)
  N(6)-(1,2-dicarboxyethyl)-AMP = fumarate + AMP [RHEA:16853]
  (2S)-2-[5-amino-1-(5-phospho-beta-D-ribosyl)imidazole-4-carboxamido]succinate = 5-amino-1-(5-phospho-beta-D-ribosyl)imidazole-4-carboxamide + fumarate [RHEA:23920]

Sub-pathway: IMP from 5-formamido-1-(5-phospho-D-ribosyl)imidazole-4-carboxamide
Step 1 of 1: IMP cyclohydrolase (EC 3.5.4.10); phosphoribosylaminoimidazolecarboxamide formyltransferase (EC 2.1.2.3). Genes: ADE17 (ATY40_BA7502497, A0A1B2JA94)
  IMP + H2O = 5-formamido-1-(5-phospho-D-ribosyl)imidazole-4-carboxamide [RHEA:18445]
  (6R)-10-formyltetrahydrofolate + 5-amino-1-(5-phospho-beta-D-ribosyl)imidazole-4-carboxamide = 5-formamido-1-(5-phospho-D-ribosyl)imidazole-4-carboxamide + (6S)-5,6,7,8-tetrahydrofolate [RHEA:22192]

Sub-pathway: N(1)-(5-phospho-D-ribosyl)glycinamide from 5-phospho-alpha-D-ribose 1-diphosphate
Step 1 of 2: amidophosphoribosyltransferase (EC 2.4.2.14). Genes: ADE4 (ATY40_BA7501102, A0A1B2J5M9)
  5-phospho-beta-D-ribosylamine + L-glutamate + diphosphate = 5-phospho-alpha-D-ribose 1-diphosphate + L-glutamine + H2O [RHEA:14905]

Pathway: IMP biosynthesis via de novo pathway (purine metabolism) in Komagataella pastoris.
